Photosynthesis > photophosphorylation > photosystem II > PS-II complex > component PsbX
Actinidia chinensis, MapMan bin assignment (PLAZA 5.0)

Identifier: 1.1.1.2.12
Parent bin: Photosynthesis > photophosphorylation > photosystem II > PS-II complex

Genes assigned to this bin (3):
- Actinidia27567
- Actinidia29343
- Actinidia30202
